Regulon: Cucsa.248080 targets
Species: Cucumis sativus
Database: PlantRegMap
Method: promoter scan with the factor's binding motif, no further support

Genes with the motif in their promoter (639):
Cucsa.002560, Cucsa.004710, Cucsa.011470, Cucsa.012000, Cucsa.012740, Cucsa.012950, Cucsa.012980, Cucsa.016360, Cucsa.016390, Cucsa.016580, Cucsa.017880, Cucsa.023660, Cucsa.025220, Cucsa.025290, Cucsa.025400, Cucsa.026610, Cucsa.031680, Cucsa.031920, Cucsa.034810, Cucsa.035240, Cucsa.035660, Cucsa.037200, Cucsa.040680, Cucsa.041590, Cucsa.041850,
Cucsa.041880, Cucsa.041980, Cucsa.042240, Cucsa.042420, Cucsa.043800, Cucsa.044730, Cucsa.044750, Cucsa.044870, Cucsa.045160, Cucsa.045450, Cucsa.045460, Cucsa.045730, Cucsa.045790, Cucsa.045880, Cucsa.046050, Cucsa.046110, Cucsa.046190, Cucsa.046330, Cucsa.046410, Cucsa.046420, Cucsa.046460, Cucsa.046520, Cucsa.047090, Cucsa.047130, Cucsa.047200,
Cucsa.047800, Cucsa.048130, Cucsa.048530, Cucsa.048640, Cucsa.048790, Cucsa.048810, Cucsa.048850, Cucsa.049030, Cucsa.049840, Cucsa.051030, Cucsa.051050, Cucsa.052660, Cucsa.053920, Cucsa.054070, Cucsa.054110, Cucsa.055990, Cucsa.056000, Cucsa.056070, Cucsa.057830, Cucsa.058180, Cucsa.059060, Cucsa.059080, Cucsa.060540, Cucsa.062060, Cucsa.062070,
Cucsa.063160, Cucsa.063640, Cucsa.065390, Cucsa.065540, Cucsa.065690, Cucsa.065710, Cucsa.065780, Cucsa.065880, Cucsa.066420, Cucsa.066540, Cucsa.067250, Cucsa.069790, Cucsa.072610, Cucsa.072810, Cucsa.072900, Cucsa.074520, Cucsa.074580, Cucsa.075330, Cucsa.075890, Cucsa.076120, Cucsa.076160, Cucsa.077000, Cucsa.077040, Cucsa.077260, Cucsa.077890,
Cucsa.078750, Cucsa.079400, Cucsa.083860, Cucsa.084230, Cucsa.084480, Cucsa.084900, Cucsa.085870, Cucsa.086130, Cucsa.086670, Cucsa.086960, Cucsa.087720, Cucsa.087770, Cucsa.089620, Cucsa.089630, Cucsa.089880, Cucsa.090980, Cucsa.091170, Cucsa.092190, Cucsa.093780, Cucsa.094030, Cucsa.094140, Cucsa.094730, Cucsa.094970, Cucsa.095160, Cucsa.095460,
Cucsa.095680, Cucsa.096090, Cucsa.096680, Cucsa.096750, Cucsa.096800, Cucsa.096900, Cucsa.096990, Cucsa.097180, Cucsa.097280, Cucsa.097850, Cucsa.098130, Cucsa.100220, Cucsa.101150, Cucsa.101670, Cucsa.101690, Cucsa.101880, Cucsa.102420, Cucsa.102820, Cucsa.103060, Cucsa.103110, Cucsa.103350, Cucsa.103550, Cucsa.103610, Cucsa.103740, Cucsa.104510,
Cucsa.104770, Cucsa.104990, Cucsa.105320, Cucsa.105780, Cucsa.105860, Cucsa.105900, Cucsa.106520, Cucsa.106980, Cucsa.107610, Cucsa.107820, Cucsa.107940, Cucsa.108630, Cucsa.108740, Cucsa.108810, Cucsa.109090, Cucsa.109240, Cucsa.109580, Cucsa.109660, Cucsa.109930, Cucsa.110030, Cucsa.111490, Cucsa.112480, Cucsa.112650, Cucsa.112810, Cucsa.112880,
Cucsa.112930, Cucsa.113170, Cucsa.113470, Cucsa.113670, Cucsa.113720, Cucsa.114360, Cucsa.115610, Cucsa.116320, Cucsa.116550, Cucsa.116570, Cucsa.116590, Cucsa.116810, Cucsa.117700, Cucsa.118650, Cucsa.119210, Cucsa.119260, Cucsa.119290, Cucsa.119350, Cucsa.119890, Cucsa.119930, Cucsa.120180, Cucsa.120270, Cucsa.121060, Cucsa.121080, Cucsa.121960,
Cucsa.122330, Cucsa.122650, Cucsa.123020, Cucsa.123280, Cucsa.123670, Cucsa.124030, Cucsa.124120, Cucsa.124270, Cucsa.124290, Cucsa.124980, Cucsa.125060, Cucsa.125330, Cucsa.125490, Cucsa.126380, Cucsa.126660, Cucsa.126700, Cucsa.126720, Cucsa.127390, Cucsa.127850, Cucsa.127980, Cucsa.128410, Cucsa.128580, Cucsa.129060, Cucsa.129770, Cucsa.130120,
Cucsa.131910, Cucsa.131990, Cucsa.132900, Cucsa.133100, Cucsa.133430, Cucsa.134710, Cucsa.134880, Cucsa.135670, Cucsa.135730, Cucsa.135850, Cucsa.135910, Cucsa.136470, Cucsa.136760, Cucsa.136780, Cucsa.137060, Cucsa.137330, Cucsa.138830, Cucsa.140300, Cucsa.140340, Cucsa.140740, Cucsa.141700, Cucsa.141710, Cucsa.142100, Cucsa.142300, Cucsa.142480,
Cucsa.142690, Cucsa.143030, Cucsa.143260, Cucsa.143890, Cucsa.145100, Cucsa.146930, Cucsa.146940, Cucsa.147590, Cucsa.147640, Cucsa.147970, Cucsa.148190, Cucsa.149580, Cucsa.149630, Cucsa.149910, Cucsa.150070, Cucsa.150080, Cucsa.151960, Cucsa.152140, Cucsa.153350, Cucsa.154500, Cucsa.154530, Cucsa.156200, Cucsa.156220, Cucsa.156890, Cucsa.157120,
Cucsa.157130, Cucsa.157140, Cucsa.158000, Cucsa.158040, Cucsa.158690, Cucsa.158720, Cucsa.159980, Cucsa.160190, Cucsa.160200, Cucsa.160600, Cucsa.160740, Cucsa.160780, Cucsa.161330, Cucsa.161520, Cucsa.161580, Cucsa.161820, Cucsa.161870, Cucsa.162320, Cucsa.162660, Cucsa.163030, Cucsa.164330, Cucsa.164800, Cucsa.165020, Cucsa.165210, Cucsa.165600,
Cucsa.165870, Cucsa.166030, Cucsa.166710, Cucsa.166750, Cucsa.167070, Cucsa.167520, Cucsa.169120, Cucsa.170070, Cucsa.170640, Cucsa.170770, Cucsa.172280, Cucsa.172880, Cucsa.173440, Cucsa.174410, Cucsa.175280, Cucsa.175740, Cucsa.175840, Cucsa.176050, Cucsa.176110, Cucsa.176150, Cucsa.176320, Cucsa.176650, Cucsa.177010, Cucsa.177170, Cucsa.177220,
Cucsa.177320, Cucsa.177390, Cucsa.178130, Cucsa.178540, Cucsa.178840, Cucsa.179000, Cucsa.179860, Cucsa.180050, Cucsa.180530, Cucsa.181700, Cucsa.181910, Cucsa.182120, Cucsa.183440, Cucsa.184670, Cucsa.184860, Cucsa.185030, Cucsa.185120, Cucsa.185620, Cucsa.186130, Cucsa.187010, Cucsa.188190, Cucsa.193430, Cucsa.195100, Cucsa.196410, Cucsa.196660,
Cucsa.196840, Cucsa.196950, Cucsa.197210, Cucsa.197630, Cucsa.197730, Cucsa.197750, Cucsa.198360, Cucsa.198430, Cucsa.198530, Cucsa.198540, Cucsa.199120, Cucsa.201090, Cucsa.202000, Cucsa.202470, Cucsa.202520, Cucsa.205140, Cucsa.205160, Cucsa.205600, Cucsa.213140, Cucsa.213200, Cucsa.213780, Cucsa.214060, Cucsa.218760, Cucsa.218820, Cucsa.219470,
Cucsa.219820, Cucsa.221820, Cucsa.226470, Cucsa.228120, Cucsa.232240, Cucsa.232350, Cucsa.232370, Cucsa.232590, Cucsa.232630, Cucsa.235580, Cucsa.235800, Cucsa.236090, Cucsa.236530, Cucsa.236980, Cucsa.237430, Cucsa.237870, Cucsa.238470, Cucsa.239530, Cucsa.239620, Cucsa.239630, Cucsa.239940, Cucsa.240390, Cucsa.240610, Cucsa.240940, Cucsa.240950,
Cucsa.241090, Cucsa.241900, Cucsa.241970, Cucsa.242670, Cucsa.242720, Cucsa.242730, Cucsa.242800, Cucsa.242810, Cucsa.242820, Cucsa.244190, Cucsa.244650, Cucsa.245470, Cucsa.249290, Cucsa.249620, Cucsa.249980, Cucsa.250350, Cucsa.251510, Cucsa.251570, Cucsa.251770, Cucsa.252430, Cucsa.252450, Cucsa.252590, Cucsa.252950, Cucsa.253990, Cucsa.254060,
Cucsa.254070, Cucsa.254080, Cucsa.254100, Cucsa.254420, Cucsa.254640, Cucsa.254750, Cucsa.254960, Cucsa.254990, Cucsa.255820, Cucsa.256120, Cucsa.258040, Cucsa.258120, Cucsa.258280, Cucsa.258630, Cucsa.258660, Cucsa.258740, Cucsa.258940, Cucsa.259580, Cucsa.260130, Cucsa.260290, Cucsa.264790, Cucsa.265640, Cucsa.266040, Cucsa.268510, Cucsa.271070,
Cucsa.271090, Cucsa.271120, Cucsa.271140, Cucsa.271480, Cucsa.271530, Cucsa.271640, Cucsa.271850, Cucsa.271940, Cucsa.271960, Cucsa.272210, Cucsa.272290, Cucsa.273280, Cucsa.273420, Cucsa.273800, Cucsa.275480, Cucsa.276050, Cucsa.276300, Cucsa.277350, Cucsa.278230, Cucsa.280470, Cucsa.280480, Cucsa.280770, Cucsa.281040, Cucsa.281150, Cucsa.281570,
Cucsa.281910, Cucsa.282050, Cucsa.282070, Cucsa.283040, Cucsa.283390, Cucsa.283490, Cucsa.283660, Cucsa.283770, Cucsa.284330, Cucsa.284990, Cucsa.285590, Cucsa.286300, Cucsa.286440, Cucsa.286450, Cucsa.288740, Cucsa.292680, Cucsa.296080, Cucsa.299680, Cucsa.299730, Cucsa.299780, Cucsa.300630, Cucsa.302280, Cucsa.303760, Cucsa.303940, Cucsa.304030,
Cucsa.304200, Cucsa.304690, Cucsa.306740, Cucsa.306970, Cucsa.307080, Cucsa.307260, Cucsa.307350, Cucsa.307370, Cucsa.307760, Cucsa.308380, Cucsa.308440, Cucsa.308640, Cucsa.308650, Cucsa.308660, Cucsa.308770, Cucsa.308820, Cucsa.310410, Cucsa.310430, Cucsa.310590, Cucsa.310860, Cucsa.310920, Cucsa.311200, Cucsa.311260, Cucsa.311390, Cucsa.311620,
Cucsa.311840, Cucsa.312350, Cucsa.312370, Cucsa.313200, Cucsa.313830, Cucsa.316080, Cucsa.316590, Cucsa.317350, Cucsa.319870, Cucsa.320460, Cucsa.321280, Cucsa.321750, Cucsa.321940, Cucsa.322090, Cucsa.322520, Cucsa.323100, Cucsa.326230, Cucsa.332320, Cucsa.334280, Cucsa.334790, Cucsa.335470, Cucsa.336920, Cucsa.337360, Cucsa.337780, Cucsa.338740,
Cucsa.339220, Cucsa.339310, Cucsa.339350, Cucsa.339720, Cucsa.340290, Cucsa.340490, Cucsa.341490, Cucsa.342520, Cucsa.345830, Cucsa.348610, Cucsa.348960, Cucsa.349160, Cucsa.349260, Cucsa.349800, Cucsa.349860, Cucsa.349920, Cucsa.350770, Cucsa.350820, Cucsa.352200, Cucsa.352610, Cucsa.352790, Cucsa.353080, Cucsa.353250, Cucsa.353260, Cucsa.353750,
Cucsa.356740, Cucsa.357510, Cucsa.358520, Cucsa.358950, Cucsa.358980, Cucsa.359650, Cucsa.360130, Cucsa.360150, Cucsa.360170, Cucsa.360280, Cucsa.360330, Cucsa.360360, Cucsa.360380, Cucsa.360580, Cucsa.361130, Cucsa.363240, Cucsa.363380, Cucsa.363400, Cucsa.363920, Cucsa.364050, Cucsa.364700, Cucsa.364720, Cucsa.364740, Cucsa.366550, Cucsa.366560,
Cucsa.367130, Cucsa.370590, Cucsa.373500, Cucsa.374350, Cucsa.375480, Cucsa.377300, Cucsa.377870, Cucsa.378550, Cucsa.378730, Cucsa.378900, Cucsa.378990, Cucsa.379610, Cucsa.379680, Cucsa.381340, Cucsa.381760, Cucsa.382430, Cucsa.383350, Cucsa.383730, Cucsa.385200, Cucsa.385390, Cucsa.385620, Cucsa.386000, Cucsa.386700, Cucsa.386720, Cucsa.386810,
Cucsa.386820, Cucsa.388660, Cucsa.389230, Cucsa.391660, Cucsa.392470, Cucsa.393990, Cucsa.394710, Cucsa.395030, Cucsa.395040, Cucsa.395330, Cucsa.395950, Cucsa.397710, Cucsa.398110, Cucsa.398210
